# Teichoic acid biosynthesis - Schleiferilactobacillus harbinensis
KEGG pathway lhb00552
Organism: Schleiferilactobacillus harbinensis (Prokaryotes > Bacteria > Bacilli > Schleiferilactobacillus)
The steps and any description are KEGG's general ones. This genome's genes are matched to them by orthology.
Class: Metabolism > Glycan biosynthesis and metabolism

[Reactions]
* di-trans,poly-cis-Undecaprenyl diphosphate => di-trans,poly-cis-Undecaprenyl phosphate. di-trans,poly-cis-Undecaprenyl diphosphate + H2O <=> di-trans,poly-cis-Undecaprenyl phosphate + Orthophosphate (R05627, EC 3.6.1.27). Catalysed by undecaprenyl-diphosphatase: D1010_05035; undecaprenyl-diphosphatase: D1010_06820.
* D-Alanine + (DAG)1 (Glc)2 (GlcNAc)1 (Gro)2 (*)1 (P)2 => (Ala)1 (DAG)1 (Glc)2 (GlcNAc)1 (Gro)2 (*)1 (P)2. ATP + D-Alanine + G13185 <=> AMP + Diphosphate + G13186 (R12812, EC 6.1.1.13). Catalysed by D-alanine--poly(phosphoribitol) ligase subunit 1: dltA (D1010_11390); membrane protein involved in D-alanine export: dltB (D1010_11385); D-alanine transfer protein: dltD (D1010_11375); D-alanine--poly(phosphoribitol) ligase subunit 2: dltC (D1010_11380).
* D-Alanine + (DAG)1 (Gal)2 (Glc)1 (Gro)2 (*)1 (P)2 => (Ala)1 (DAG)1 (Gal)2 (Glc)1 (Gro)2 (*)1 (P)2. ATP + D-Alanine + G13192 <=> AMP + Diphosphate + G13193 (R12904, EC 6.1.1.13). Catalysed by D-alanine--poly(phosphoribitol) ligase subunit 1: dltA; membrane protein involved in D-alanine export: dltB; D-alanine transfer protein: dltD; D-alanine--poly(phosphoribitol) ligase subunit 2: dltC.
* PolyGroP-WTA + UDP-D-glucose => alpha-Glycosylated WTA. n UDP-D-glucose + PolyGroP-WTA <=> n UDP + alpha-Glycosylated WTA (R12862, EC 2.4.1.52). Catalysed by poly(glycerol-phosphate) alpha-glucosyltransferase: D1010_12080, D1010_12735.
* D-Alanine + alpha-Glycosylated WTA => (Ala)1 (Glc)1 (GlcNAc)1 (Gro)2 (ManNAc)1 (*)1 (P)2 (PP-Und)1. ATP + D-Alanine + alpha-Glycosylated WTA <=> AMP + Diphosphate + G13180 (R12863, EC 6.1.1.13). Catalysed by D-alanine--poly(phosphoribitol) ligase subunit 1: dltA; membrane protein involved in D-alanine export: dltB; D-alanine transfer protein: dltD; D-alanine--poly(phosphoribitol) ligase subunit 2: dltC.
* D-Alanine + beta-Glycosylated WTA => (Ala)1 (Glc)1 (GlcNAc)1 (Gro)1 (ManNAc)1 (Rib-ol)2 (*)1 (P)3 (PP-Und)1. ATP + D-Alanine + beta-Glycosylated WTA <=> AMP + Diphosphate + G13171 (R12867, EC 6.1.1.13). Catalysed by D-alanine--poly(phosphoribitol) ligase subunit 1: dltA; membrane protein involved in D-alanine export: dltB; D-alanine transfer protein: dltD; D-alanine--poly(phosphoribitol) ligase subunit 2: dltC.
* D-Alanine + alpha-O-GlcNAcylated WTA => (Ala)1 (GlcNAc)2 (Gro)2 (ManNAc)1 (Rib-ol)1 (*)1 (P)3 (PP-Und)1. ATP + D-Alanine + alpha-O-GlcNAcylated WTA <=> AMP + Diphosphate + G13175 (R12871, EC 6.1.1.13). Catalysed by D-alanine--poly(phosphoribitol) ligase subunit 1: dltA; membrane protein involved in D-alanine export: dltB; D-alanine transfer protein: dltD; D-alanine--poly(phosphoribitol) ligase subunit 2: dltC.
* D-Alanine + beta-O-GlcNAcylated WTA => (Ala)1 (GlcNAc)2 (Gro)2 (ManNAc)1 (Rib-ol)1 (*)1 (P)3 (PP-Und)1. ATP + D-Alanine + beta-O-GlcNAcylated WTA <=> AMP + Diphosphate + G13177 (R12873, EC 6.1.1.13). Catalysed by D-alanine--poly(phosphoribitol) ligase subunit 1: dltA; membrane protein involved in D-alanine export: dltB; D-alanine transfer protein: dltD; D-alanine--poly(phosphoribitol) ligase subunit 2: dltC.
* D-Alanine + (GlcNAc)2 (Gro)2 (ManNAc)1 (Rib-ol)1 (*)1 (P)3 (PP-Und)1 => (Ala)1 (GlcNAc)2 (Gro)2 (ManNAc)1 (Rib-ol)1 (*)1 (P)3 (PP-Und)1. ATP + D-Alanine + G13178 <=> AMP + Diphosphate + G13179 (R12875, EC 6.1.1.13). Catalysed by D-alanine--poly(phosphoribitol) ligase subunit 1: dltA; membrane protein involved in D-alanine export: dltB; D-alanine transfer protein: dltD; D-alanine--poly(phosphoribitol) ligase subunit 2: dltC.
* Phosphatidylglycerol + Glc2-DAG => GroP-Glc2DAG. Phosphatidylglycerol + Glc2-DAG <=> 1,2-Diacyl-sn-glycerol + GroP-Glc2DAG (R12900, EC 2.7.8.20). Catalysed by lipoteichoic acid synthase: D1010_06405, D1010_07465.
* Phosphatidylglycerol + GroP-Glc2DAG => Polyglycerolphosphate lipoteichoic acid. n Phosphatidylglycerol + GroP-Glc2DAG <=> n 1,2-Diacyl-sn-glycerol + Polyglycerolphosphate lipoteichoic acid (R12901). Catalysed by lipoteichoic acid synthase: D1010_06405, D1010_07465.
* UDP-D-glucose + 1,2-Diacyl-sn-glycerol => alpha-Glc-DAG. UDP-D-glucose + 1,2-Diacyl-sn-glycerol <=> UDP + alpha-Glc-DAG (R12902, EC 2.4.1.337). Catalysed by 1,2-diacylglycerol 3-alpha-glucosyltransferase: D1010_06385.
* UDP-D-galactose + alpha-Glc-DAG => GalGlc-DAG. UDP-D-galactose + alpha-Glc-DAG <=> UDP + GalGlc-DAG (R12903, EC 2.4.1.-). Catalysed by 1,2-diacylglycerol-3-alpha-glucose alpha-1,2-galactosyltransferase: D1010_06390.
* Phosphatidylglycerol + GroP-Gal-Glc-DAG => Polyglycerolphosphate lipoteichoic acid. n Phosphatidylglycerol + GroP-Gal-Glc-DAG <=> n 1,2-Diacyl-sn-glycerol + Polyglycerolphosphate lipoteichoic acid (R12813). Catalysed by lipoteichoic acid synthase: D1010_06405, D1010_07465.

[Other genes on the map]
* D1010_02725: LytR family transcriptional regulator [K01005; EC 2.7.8.-]
* D1010_08580: LytR family transcriptional regulator [K01005; EC 2.7.8.-]
